Organism: Halodesulfovibrio spirochaetisodalis. Proteins placed by automatic annotation (unreviewed entries).

Member: 3-deoxy-8-phosphooctulonate synthase (EC 2.5.1.55). Genes: kdsA (SP90_10855, A0A1B7XBJ9)
  D-arabinose 5-phosphate + phosphoenolpyruvate + H2O = 3-deoxy-alpha-D-manno-2-octulosonate-8-phosphate + phosphate [RHEA:14053]

Pathway: lipopolysaccharide biosynthesis (bacterial outer membrane biogenesis) in Halodesulfovibrio spirochaetisodalis.
